Organism: Physcomitrium patens
Source: MapMan bin assignment (MapMan store resource 542)

Genes assigned to this bin (1):
- pp3c11_21580v3.1

MapMan bin: Solute transport > carrier-mediated transport > MPC pyruvate carrier complex > component MPC1
Identifier: 24.2.22.1
Parent bin: Solute transport > carrier-mediated transport > MPC pyruvate carrier complex
